Amino Acid Metabolism in Listeria grayi DSM 20601
Subsystem of EMBL GEMs Listeria grayi DSM 20601, a genome-scale metabolic model of Listeria grayi DSM 20601. It holds 3 reactions and 3 genes.
The model file names no subsystems; reactions are grouped by the subsystem or pathway that their identifiers have in BiGG, VMH, KEGG or MetaCyc, so a group may be only a fragment of its pathway.

reaction | equation | compartment | EC | gene rule | PMID
ALAD_L: L-alanine dehydrogenase | L-Alanine + H2O + NAD+ -> H+ + NADH + Ammonium + Pyruvate | cytosol | 1.4.1.1 | WP_003757732.1 | -
PLPS: Pyridoxal-5-phosphate synthase | Glyceraldehyde 3-phosphate + L-Glutamine + Alpha-D-Ribose 5-phosphate -> L-Glutamate + H+ + 3 H2O + Phosphate + Pyridoxal 5'-phosphate | cytosol | - | - | -
ORNTAC: Ornithine transacetylase | N2-Acetyl-L-ornithine + L-Glutamate <-> N-Acetyl-L-glutamate + Ornithine | cytosol | 2.3.1.35 | argJ [WP_003755545_1] or WP_003758707.1 | -